Organism: Cardamine hirsuta
Source: MapMan bin assignment (PLAZA 5.0)

Component MED2/MED29/MED32 (1):
CARHR012080

Component MED3/MED27 (1):
CARHR083520

Component MED5/MED24/MED33 (2):
CARHR143510, CARHR099510

Component MED14 (1):
CARHR078990

Component MED15 (2):
CARHR016270, CARHR153230

Component MED16 (1):
CARHR252610

Component MED23 (1):
CARHR023690

MapMan bin: RNA biosynthesis > RNA polymerase II-dependent transcription > transcription co-activation > MEDIATOR complex > tail module
Identifier: 15.3.4.4.3
Parent bin: RNA biosynthesis > RNA polymerase II-dependent transcription > transcription co-activation > MEDIATOR complex
Child terms with annotated genes: RNA biosynthesis > RNA polymerase II-dependent transcription > transcription co-activation > MEDIATOR complex > tail module > component MED2/MED29/MED32 (1); RNA biosynthesis > RNA polymerase II-dependent transcription > transcription co-activation > MEDIATOR complex > tail module > component MED3/MED27 (1); RNA biosynthesis > RNA polymerase II-dependent transcription > transcription co-activation > MEDIATOR complex > tail module > component MED5/MED24/MED33 (2); RNA biosynthesis > RNA polymerase II-dependent transcription > transcription co-activation > MEDIATOR complex > tail module > component MED14 (1); RNA biosynthesis > RNA polymerase II-dependent transcription > transcription co-activation > MEDIATOR complex > tail module > component MED15 (2); RNA biosynthesis > RNA polymerase II-dependent transcription > transcription co-activation > MEDIATOR complex > tail module > component MED16 (1); RNA biosynthesis > RNA polymerase II-dependent transcription > transcription co-activation > MEDIATOR complex > tail module > component MED23 (1)
